# ABC transporters - Oncorhynchus mykiss (rainbow trout)
KEGG pathway omy02010
Organism: Oncorhynchus mykiss (rainbow trout) (Eukaryotes > Animals > Fishes > other Teleostei)
The steps and any description are KEGG's general ones. This genome's genes are matched to them by orthology.
Class: Environmental Information Processing > Membrane transport

## Genes
- 110499460: cystic fibrosis transmembrane conductance regulator [K05031; EC 5.6.1.6]
- 110532369: cystic fibrosis transmembrane conductance regulator isoform X1 [K05031; EC 5.6.1.6]
- 110522733: ATP-binding cassette sub-family C member 8-like isoform X1 [K05032]
- 110498663: phospholipid-transporting ATPase ABCA1 isoform X1 [K05641]
- 110500599: phospholipid-transporting ATPase ABCA1 [K05641]
- 110505064: phospholipid-transporting ATPase ABCA1-like [K05641]
- 110536359: ATP-binding cassette sub-family A member 2 isoform X1 [K05642]
- 110538830: ATP-binding cassette sub-family A member 3 [K05643]
- abca4b (110531043): ATP-binding cassette, subfamily A (ABC1), member 4 [K05644]
- abca4a (110535483): ATP-binding cassette, subfamily A (ABC1), member 4 [K05644]
- abca12 (110520293): ATP-binding cassette, subfamily A (ABC1), member 12 [K05646]
- abca5 (110502773): ATP-binding cassette, subfamily A (ABC1), member 5 [K05648]
- tap1 (110487866): antigen peptide transporter 1 [K05653; EC 7.4.2.14]
- tap2t (100135858): transporter associated with antigen processing, subunit type t, teleost specific [K05654; EC 7.4.2.14]
- 110488345: antigen peptide transporter 2 [K05654; EC 7.4.2.14]
- 110496230: antigen peptide transporter 2 [K05654; EC 7.4.2.14]
- abcb8 (110530480): ATP-binding cassette, subfamily B (MDR/TAP), member 8 [K05655]
- abcb9 (110525884): ATP-binding cassette, subfamily B (MDR/TAP), member 9 [K05656]
- 110536270: ATP-binding cassette, subfamily B (MDR/TAP), member 9 [K05656]
- 110499275: ATP-binding cassette, subfamily B (MDR/TAP), member 10 [K05657]
- abcb4 (100136278): ATP-dependent translocase ABCB1 isoform X1 [K05658; EC 7.6.2.2]
- 110507788: ATP-dependent translocase ABCB1 isoform X1 [K05658; EC 7.6.2.2]
- abcb5 (100653442): ATP-binding cassette, subfamily B (MDR/TAP), member 5 [K05660]
- 118936502: ATP-binding cassette, subfamily B (MDR/TAP), member 5 [K05660]
- 110495955: ATP-binding cassette, subfamily B (MDR/TAP), member 6 [K05661]
- abcb6a (110527574): ATP-binding cassette, subfamily B (MDR/TAP), member 6 [K05661]
- abcb6b (118944726): ATP-binding cassette, subfamily B (MDR/TAP), member 6 [K05661]
- abcb7 (110504461): ATP-binding cassette, subfamily B (MDR/TAP), member 7 [K05662]
- 110533243: ATP-binding cassette, subfamily B (MDR/TAP), member 7 [K05662]
- abcb11b (100136688): ATP-binding cassette, subfamily B (MDR/TAP), member 11 [K05664]
- abcb11a (110501479): ATP-binding cassette, subfamily B (MDR/TAP), member 11 [K05664]
- mrp1 (100313949): multidrug resistance protein 1 [K05665; EC 7.6.2.3]
- 110485729: multidrug resistance-associated protein 1 isoform X1 [K05665; EC 7.6.2.3]
- 110493494: multidrug resistance-associated protein 1 [K05665; EC 7.6.2.3]
- abcc1 (110515631): multidrug resistance-associated protein 1 isoform X1 [K05665; EC 7.6.2.3]
- 110538797: multidrug resistance-associated protein 1 isoform X1 [K05665; EC 7.6.2.3]
- 110539044: multidrug resistance-associated protein 1 isoform X1 [K05665; EC 7.6.2.3]
- abcc2 (100136687): ATP-binding cassette, subfamily C (CFTR/MRP), member 2 [K05666]
- 100313950: ATP-binding cassette, subfamily C (CFTR/MRP), member 3 [K05667]
- abcc3 (110498872): ATP-binding cassette, subfamily C (CFTR/MRP), member 3 [K05667]
- abcc5 (100499620): ATP-binding cassette, subfamily C (CFTR/MRP), member 5 [K05668]
- wu:fb13g09 (110488994): ATP-binding cassette, subfamily C (CFTR/MRP), member 5 [K05668]
- abcc13 (110536581): ATP-binding cassette, subfamily C (CFTR/MRP), member 13 [K05670]
- 100653440: multidrug resistance-associated protein 4 isoform X1 [K05673]
- 110495777: multidrug resistance-associated protein 4 isoform X1 [K05673]
- abcc10 (110485882): ATP-binding cassette, subfamily C (CFTR/MRP), member 10 [K05674]
- 110493604: ATP-binding cassette, subfamily C (CFTR/MRP), member 10 [K05674]
- abcd1 (110532852): ATP-binding cassette sub-family D member 1 [K05675; EC 7.6.2.4]
- 110490173: ATP-binding cassette sub-family D member 2 [K05676; EC 7.6.2.4]
- abcd2 (110500276): ATP-binding cassette sub-family D member 2 [K05676; EC 7.6.2.4]
- 110489540: ATP-binding cassette sub-family D member 3 [K05677; EC 7.6.2.4]
- 110508842: ATP-binding cassette sub-family D member 3 [K05677; EC 7.6.2.4]
- 110530191: ATP-binding cassette sub-family D member 3 isoform X3 [K05677; EC 7.6.2.4]
- 110535485: ATP-binding cassette sub-family D member 3 [K05677; EC 7.6.2.4]
- abcd4 (110522632): ATP-binding cassette sub-family D member 4 isoform X1 [K05678; EC 7.6.2.8]
- 110507297: ATP-binding cassette sub-family G member 1 isoform X1 [K05679]
- 110507389: ATP-binding cassette, subfamily G (WHITE), member 4 [K05680]
- abcg4a (110534254): ATP-binding cassette, subfamily G (WHITE), member 4 [K05680]
- abcg2 (100136722): breast cancer resistance protein [K05681]
- 110517082: broad substrate specificity ATP-binding cassette transporter ABCG2 [K05681]
- 110532888: broad substrate specificity ATP-binding cassette transporter ABCG2 [K05681]
- 110534550: broad substrate specificity ATP-binding cassette transporter ABCG2 [K05681]
- 118936733: broad substrate specificity ATP-binding cassette transporter ABCG2-like [K05681]
- abcg2b (118947744): broad substrate specificity ATP-binding cassette transporter ABCG2b isoform X1 [K05681]
- abcg5 (110499299): ATP-binding cassette, subfamily G (WHITE), member 5 (sterolin 1) [K05683]
- abcg8 (110499297): ATP-binding cassette, subfamily G (WHITE), member 8 (sterolin 2) [K05684]
